Carbon fixation in photosynthetic organisms - Pyrococcus yayanosii
KEGG pathway pya00710
Organism: Pyrococcus yayanosii (Prokaryotes > Archaea > Methanobacteriota > Pyrococcus)
Genes are placed on KEGG's reference pathway by orthology. The organism may not use every step.
Class: Metabolism > Energy metabolism

## Reactions
* CO2 + D-Ribulose 1,5-bisphosphate => 3-Phospho-D-glycerate. D-Ribulose 1,5-bisphosphate + CO2 + H2O <=> 2 3-Phospho-D-glycerate (R00024, EC 4.1.1.39). Catalysed by ribulose-bisphosphate carboxylase large chain: PYCH_00090.
* 3-Phospho-D-glycerate => 3-Phospho-D-glyceroyl phosphate. ATP + 3-Phospho-D-glycerate <=> ADP + 3-Phospho-D-glyceroyl phosphate (R01512, EC 2.7.2.3). Catalysed by phosphoglycerate kinase: PYCH_00130.
* 3-Phospho-D-glyceroyl phosphate => D-Glyceraldehyde 3-phosphate. D-Glyceraldehyde 3-phosphate + Orthophosphate + NAD+ <=> 3-Phospho-D-glyceroyl phosphate + NADH + H+ (R01061, EC 1.2.1.59). Catalysed by glyceraldehyde-3-phosphate dehydrogenase (NAD(P)+) (phosphorylating): PYCH_00860.
* 3-Phospho-D-glyceroyl phosphate => D-Glyceraldehyde 3-phosphate. D-Glyceraldehyde 3-phosphate + Orthophosphate + NADP+ <=> 3-Phospho-D-glyceroyl phosphate + NADPH + H+ (R01063, EC 1.2.1.59). Catalysed by glyceraldehyde-3-phosphate dehydrogenase (NAD(P)+) (phosphorylating): PYCH_00860.
* D-Glyceraldehyde 3-phosphate <=> Glycerone phosphate (R01015, EC 5.3.1.1). Catalysed by triosephosphate isomerase (TIM): PYCH_13930.
* D-Glyceraldehyde 3-phosphate + Glycerone phosphate => D-Fructose 1,6-bisphosphate. D-Fructose 1,6-bisphosphate <=> Glycerone phosphate + D-Glyceraldehyde 3-phosphate (R01068, EC 4.1.2.13). Catalysed by fructose-bisphosphate aldolase, class I: PYCH_14890.
* D-Erythrose 4-phosphate + Glycerone phosphate => Sedoheptulose 1,7-bisphosphate. Sedoheptulose 1,7-bisphosphate <=> Glycerone phosphate + D-Erythrose 4-phosphate (R01829, EC 4.1.2.13). Catalysed by fructose-bisphosphate aldolase, class I: PYCH_14890.

## Other genes on the map
* PYCH_09990: ribose-5-phosphate isomerase
